L-cysteine biosynthesis in Trinickia caryophylli

Class: Amino-acid biosynthesis. Proteins placed by automatic annotation (unreviewed entries).

Sub-pathway: L-cysteine from L-serine
Step 2 of 2: cysteine synthase (EC 2.5.1.47). Genes: SAMN06295900_104125 (A0A1X7DWU8)
  O-acetyl-L-serine + hydrogen sulfide = L-cysteine + acetate [RHEA:14829]
